Exchange and demand reactions in Planktothrix paucivesiculata PCC 9631
Subsystem of EMBL GEMs Planktothrix paucivesiculata PCC 9631, a genome-scale metabolic model of Planktothrix paucivesiculata PCC 9631. It holds 103 reactions.

Boundary reactions, extracellular space, both ways: D-Glucose; H2O; H+; Bicarbonate; L-Leucine; 3'-AMP; 3'-cmp; 3'-GMP; 3'-UMP; 4-Hydroxybenzoate; Chloride; Acetaldehyde; Acetate; Phosphate; Ammonium; Cys-Gly; Maltose; Fe3+; L-Lysine; Ornithine; L-Aspartate; Arsenite; Arsenate; Potassium; L-Proline; Cellobiose; Methanol; Alpha Methyl D glucoside; Beta Methylglucoside; Butyrate (n-C4:0); Calcium; 1,5-Diaminopentane; Cellulose (n=4 repeating units); Choline sulfate; Citrate; Magnesium; Mn2+; Co2+; Zinc; Formate; Oxalate; CO2; Cu2+; Cu+; Cyanate; O2; L-Glutamate; Cytidine; Deoxycytidine; D-Lactate; Celluose (n=500 repeating units, beta-1,4 glc); Ethanol; H2; Fe2+; D-Glucose 1-phosphate; Alpha-D-Galactose 1-phosphate; Reduced glutathione; D-Glucuronate; Beta-1,3/1,4-glucan (Barley, n=1500, Glc beta1->3,4 Glc); Beta-1,3/1,4-glucan (Barley, n=6, Glc beta1->3,4 Glc); Beta-1,3/1,4-glucan (Barley, n=4, Glc beta1->3,4 Glc); Glycerol 3-phosphate; Glycolate; Glycerol; Guanine; Hydrogen sulfide; Hypoxanthine; Isobutyrate; L-Isoleucine; Myo-Inositol; Lactose; L-Lactate; Maltoheptaose; Melibiose; L-Methionine; Nitrous oxide; Nitrogen; Nitrite; Nitrate; Uridine; Undecaprenyl diphosphate galactose-rhamnose-mannose-abequose-acetyl; Phthiocerol dimycocerosate A (Mtb); Propionate (n-C3:0); O-Phospho-L-serine; Putrescine; Pyruvate; Sulfate; L-Valine; Spermidine; D-Ribose; Salmochelin-S4-Fe-III; Salmochelin-S4; Sulfur; Thymidine; Toluene; Trehalose; D-Xylose.
Boundary reactions, cytosol, leaves the system: 2-Octaprenyl-6-hydroxyphenol; 4-Hydroxy-benzyl alcohol; 5'-deoxyribose; Heme O; Lipoate (protein bound); Siroheme.